Organism: Eutrema salsugineum
Source: PlantRegMap
Method: promoter motif matches that lie in conserved elements or pass the FunTFBS conservation filter

Targets with a functional binding site (FunTFBS) (35):
Thhalv10026893m.g, Thhalv10011098m.g, Thhalv10021690m.g, Thhalv10019119m.g, Thhalv10014802m.g, Thhalv10021424m.g, Thhalv10023694m.g, Thhalv10008449m.g, Thhalv10022716m.g, Thhalv10026668m.g, Thhalv10014611m.g, Thhalv10005649m.g, Thhalv10001366m.g, Thhalv10017471m.g, Thhalv10000197m.g, Thhalv10022585m.g, Thhalv10021273m.g, Thhalv10025404m.g, Thhalv10016645m.g, Thhalv10020102m.g, Thhalv10022381m.g, Thhalv10000252m.g, Thhalv10016076m.g, Thhalv10010752m.g, Thhalv10023280m.g,
Thhalv10028483m.g, Thhalv10021491m.g, Thhalv10012627m.g, Thhalv10011381m.g, Thhalv10001338m.g, Thhalv10008210m.g, Thhalv10024371m.g, Thhalv10002641m.g, Thhalv10026107m.g, Thhalv10012837m.g

Targets with a motif in a conserved element (237):
Thhalv10014094m.g, Thhalv10027504m.g, Thhalv10023609m.g, Thhalv10000547m.g, Thhalv10028010m.g, Thhalv10025142m.g, Thhalv10027632m.g, Thhalv10020823m.g, Thhalv10011177m.g, Thhalv10013181m.g, Thhalv10022158m.g, Thhalv10021810m.g, Thhalv10028226m.g, Thhalv10017085m.g, Thhalv10001761m.g, Thhalv10015650m.g, Thhalv10003608m.g, Thhalv10022246m.g, Thhalv10009847m.g, Thhalv10025875m.g, Thhalv10025600m.g, Thhalv10004063m.g, Thhalv10007573m.g, Thhalv10015611m.g, Thhalv10024206m.g,
Thhalv10008091m.g, Thhalv10019542m.g, Thhalv10016848m.g, Thhalv10028922m.g, Thhalv10015305m.g, Thhalv10014696m.g, Thhalv10003628m.g, Thhalv10013777m.g, Thhalv10025433m.g, Thhalv10028658m.g, Thhalv10000243m.g, Thhalv10013497m.g, Thhalv10024871m.g, Thhalv10020265m.g, Thhalv10001876m.g, Thhalv10008165m.g, Thhalv10025521m.g, Thhalv10008926m.g, Thhalv10012894m.g, Thhalv10026821m.g, Thhalv10005746m.g, Thhalv10021312m.g, Thhalv10005056m.g, Thhalv10020521m.g, Thhalv10010292m.g,
Thhalv10006019m.g, Thhalv10024337m.g, Thhalv10017682m.g, Thhalv10022756m.g, Thhalv10016336m.g, Thhalv10018794m.g, Thhalv10009597m.g, Thhalv10004984m.g, Thhalv10024312m.g, Thhalv10010581m.g, Thhalv10016066m.g, Thhalv10005528m.g, Thhalv10003244m.g, Thhalv10015981m.g, Thhalv10006980m.g, Thhalv10012885m.g, Thhalv10015850m.g, Thhalv10016166m.g, Thhalv10002517m.g, Thhalv10019298m.g, Thhalv10006052m.g, Thhalv10022435m.g, Thhalv10011644m.g, Thhalv10020405m.g, Thhalv10012959m.g,
Thhalv10018344m.g, Thhalv10023097m.g, Thhalv10025512m.g, Thhalv10004002m.g, Thhalv10009017m.g, Thhalv10007325m.g, Thhalv10007101m.g, Thhalv10019060m.g, Thhalv10022542m.g, Thhalv10019028m.g, Thhalv10017916m.g, Thhalv10025910m.g, Thhalv10005827m.g, Thhalv10004262m.g, Thhalv10016329m.g, Thhalv10010234m.g, Thhalv10023485m.g, Thhalv10017000m.g, Thhalv10004850m.g, Thhalv10013008m.g, Thhalv10022432m.g, Thhalv10003763m.g, Thhalv10004455m.g, Thhalv10006643m.g, Thhalv10005668m.g,
Thhalv10007122m.g, Thhalv10026757m.g, Thhalv10016255m.g, Thhalv10018218m.g, Thhalv10007986m.g, Thhalv10022534m.g, Thhalv10025508m.g, Thhalv10021292m.g, Thhalv10001908m.g, Thhalv10006355m.g, Thhalv10015707m.g, Thhalv10000003m.g, Thhalv10003333m.g, Thhalv10007953m.g, Thhalv10015731m.g, Thhalv10003902m.g, Thhalv10013574m.g, Thhalv10000950m.g, Thhalv10002987m.g, Thhalv10007221m.g, Thhalv10016415m.g, Thhalv10027721m.g, Thhalv10005149m.g, Thhalv10025336m.g, Thhalv10021763m.g,
Thhalv10020660m.g, Thhalv10021083m.g, Thhalv10011827m.g, Thhalv10009909m.g, Thhalv10018619m.g, Thhalv10003962m.g, Thhalv10009666m.g, Thhalv10008878m.g, Thhalv10017594m.g, Thhalv10009638m.g, Thhalv10019242m.g, Thhalv10010333m.g, Thhalv10026137m.g, Thhalv10028479m.g, Thhalv10001037m.g, Thhalv10010833m.g, Thhalv10024420m.g, Thhalv10029480m.g, Thhalv10013428m.g, Thhalv10005835m.g, Thhalv10024353m.g, Thhalv10027613m.g, Thhalv10003718m.g, Thhalv10019738m.g, Thhalv10004009m.g,
Thhalv10001774m.g, Thhalv10013607m.g, Thhalv10022621m.g, Thhalv10006378m.g, Thhalv10011569m.g, Thhalv10007050m.g, Thhalv10006262m.g, Thhalv10013616m.g, Thhalv10010382m.g, Thhalv10017312m.g, Thhalv10001222m.g, Thhalv10009705m.g, Thhalv10019990m.g, Thhalv10008624m.g, Thhalv10020530m.g, Thhalv10014313m.g, Thhalv10017299m.g, Thhalv10000253m.g, Thhalv10009933m.g, Thhalv10004181m.g, Thhalv10011761m.g, Thhalv10013993m.g, Thhalv10009946m.g, Thhalv10028004m.g, Thhalv10017655m.g,
Thhalv10003762m.g, Thhalv10019071m.g, Thhalv10000932m.g, Thhalv10001279m.g, Thhalv10008707m.g, Thhalv10023264m.g, Thhalv10003749m.g, Thhalv10024624m.g, Thhalv10016605m.g, Thhalv10023246m.g, Thhalv10026660m.g, Thhalv10021129m.g, Thhalv10025120m.g, Thhalv10020366m.g, Thhalv10023660m.g, Thhalv10015930m.g, Thhalv10028301m.g, Thhalv10028347m.g, Thhalv10016569m.g, Thhalv10004138m.g, Thhalv10019586m.g, Thhalv10007819m.g, Thhalv10019450m.g, Thhalv10014966m.g, Thhalv10008749m.g,
Thhalv10005743m.g, Thhalv10004535m.g, Thhalv10008404m.g, Thhalv10028863m.g, Thhalv10017308m.g, Thhalv10018292m.g, Thhalv10013010m.g, Thhalv10022991m.g, Thhalv10020268m.g, Thhalv10008119m.g, Thhalv10015332m.g, Thhalv10004268m.g, Thhalv10018764m.g, Thhalv10009838m.g, Thhalv10016307m.g, Thhalv10021632m.g, Thhalv10023209m.g, Thhalv10009143m.g, Thhalv10009832m.g, Thhalv10016783m.g, Thhalv10020192m.g, Thhalv10016596m.g, Thhalv10006046m.g, Thhalv10016386m.g, Thhalv10007792m.g,
Thhalv10007735m.g, Thhalv10005188m.g, Thhalv10013656m.g, Thhalv10017030m.g, Thhalv10020726m.g, Thhalv10008738m.g, Thhalv10016968m.g, Thhalv10020176m.g, Thhalv10028089m.g, Thhalv10017336m.g, Thhalv10016030m.g, Thhalv10005819m.g

Regulon: Thhalv10027520m.g targets
